Organism: Helianthus annuus. Proteins placed by automatic annotation (unreviewed entries).

Sub-pathway: 3,4',5-trihydroxystilbene from trans-4-coumarate
Step 1 of 2: 4-coumarate--CoA ligase (EC 6.2.1.12). Genes: 4CLL3 (HannXRQ_Chr13g0404791, A0A251ST20), HannXRQ_Chr07g0202201 (A0A251UDV1), HannXRQ_Chr03g0082071 (A0A251VA54), HannXRQ_Chr01g0000071 (A0A251VJX8), HannXRQ_Chr01g0000061 (A0A251VKV7)
  (E)-4-coumarate + ATP + CoA = (E)-4-coumaroyl-CoA + AMP + diphosphate [RHEA:19641]
Step 1 of 2: 4-coumarate--CoA ligase (EC 6.2.1.12). Genes: 4CL2 (HannXRQ_Chr05g0157551, A0A251UTF5)
  (E)-4-coumarate + ATP + CoA = (E)-4-coumaroyl-CoA + AMP + diphosphate [RHEA:19641]
  (E)-4-coumaroyl-AMP + CoA = (E)-4-coumaroyl-CoA + AMP + H(+) [RHEA:72423]
  (E)-4-coumarate + ATP + H(+) = (E)-4-coumaroyl-AMP + diphosphate [RHEA:72419]

Not placed at a step:
Member: long-chain-fatty-acid--CoA ligase (EC 6.2.1.3). Genes: LACS1 (K9JT52), HannXRQ_Chr15g0465101 (A0A251S5C8), HannXRQ_Chr13g0415231 (A0A251SVI4), HannXRQ_Chr13g0415151 (A0A251SYG8), ACSL3 (HannXRQ_Chr11g0326021, A0A251T818), LACS6 (HannXRQ_Chr10g0296521, A0A251TJD1), LACS2 (HannXRQ_Chr10g0307531, A0A251TMW5), LACS9 (HannXRQ_Chr09g0260621, A0A251TXF3), LACS3 (HannXRQ_Chr07g0190911, A0A251UA79), LACS7 (HannXRQ_Chr03g0071661, A0A251V910), LACS4 (HannXRQ_Chr03g0083551, A0A251VAI6), HannXRQ_Chr03g0093411 (A0A251VCX4)
  a long-chain fatty acid + ATP + CoA = a long-chain fatty acyl-CoA + AMP + diphosphate [RHEA:15421]
Member: acetate--CoA ligase (EC 6.2.1.1). Genes: ACSA (HannXRQ_Chr07g0197971, A0A251UCR0)
  acetate + ATP + CoA = acetyl-CoA + AMP + diphosphate [RHEA:23176]
Other members. Genes: LACS2 (K9JSA8), ACS (HannXRQ_Chr17g0550861, A0A251RPW3), HannXRQ_Chr17g0568891 (A0A251RUZ3), HannXRQ_Chr16g0500801 (A0A251RXE4), HannXRQ_Chr16g0526911 (A0A251S2Y0), BZO1 (HannXRQ_Chr16g0532361, A0A251S3V4), HannXRQ_Chr16g0526881 (A0A251S424), HannXRQ_Chr16g0532371 (A0A251S843), HannXRQ_Chr15g0483331 (A0A251S9X1), HannXRQ_Chr14g0428061 (A0A251SDB3), HannXRQ_Chr14g0428141 (A0A251SDC5), HannXRQ_Chr14g0443981 (A0A251SHI3), HannXRQ_Chr14g0443991 (A0A251SI37), AAE5 (HannXRQ_Chr14g0444031, A0A251SID5), 4CL2 (HannXRQ_Chr14g0462971, A0A251SME2), HannXRQ_Chr13g0417651 (A0A251SWK5), HannXRQ_Chr13g0418741 (A0A251SWV7), HannXRQ_Chr13g0415671 (A0A251SYL0), ACOS5 (HannXRQ_Chr12g0361231, A0A251T059), HannXRQ_Chr12g0365601 (A0A251T0S6), OPCL1 (HannXRQ_Chr12g0366971, A0A251T171), HannXRQ_Chr12g0372291 (A0A251T5Y1), HannXRQ_Chr11g0321731 (A0A251T9N8), HannXRQ_Chr11g0336021 (A0A251TBA9), AAE7 (HannXRQ_Chr11g0353261, A0A251TEF8), AAE12 (HannXRQ_Chr10g0293161, A0A251TII5), HannXRQ_Chr09g0246791 (A0A251TSV6), HannXRQ_Chr09g0253691 (A0A251TVP3), HannXRQ_Chr09g0258971 (A0A251TXK9), HannXRQ_Chr09g0272981 (A0A251TZM1), HannXRQ_Chr09g0272971 (A0A251U148), 4CL2 (HannXRQ_Chr09g0274301, A0A251U1K9), HannXRQ_Chr08g0207901 (A0A251U457), 4CL8 (HannXRQ_Chr08g0218261, A0A251U4D3), HannXRQ_Chr07g0196931 (A0A251UBR3), HannXRQ_Chr07g0197951 (A0A251UC02), AAE1 (HannXRQ_Chr06g0183981, A0A251UKI6), AAE14 (HannXRQ_Chr04g0116481, A0A251V0V0), LACS8 (HannXRQ_Chr04g0126391, A0A251V343), AAE17 (HannXRQ_Chr02g0043201, A0A251VFL7), HannXRQ_Chr02g0055421 (A0A251VIB7), HannXRQ_Chr02g0056791 (A0A251VIP7), AAE18 (HannXRQ_Chr02g0056931, A0A251VL42), AAE16 (HannXRQ_Chr01g0022111, A0A251VQA8), HannXRQ_Chr01g0020521 (A0A251VQF5), HannXRQ_Chr01g0027781 (A0A251VRN1), HannXRQ_Chr01g0029861 (A0A251VUJ0)

Pathway: 3,4',5-trihydroxystilbene biosynthesis (phytoalexin biosynthesis) in Helianthus annuus.
